Organism: Oceanobacillus halophilus. Proteins placed by automatic annotation (unreviewed entries).

Sub-pathway: isopentenyl diphosphate from 1-deoxy-D-xylulose 5-phosphate
Step 3 of 6: 4-(cytidine 5'-diphospho)-2-C-methyl-D-erythritol kinase (EC 2.7.1.148). Genes: ispE (D8M06_11565, A0A495A0W0)
  4-CDP-2-C-methyl-D-erythritol + ATP = 4-CDP-2-C-methyl-D-erythritol 2-phosphate + ADP + H(+) [RHEA:18437]

Pathway: isopentenyl diphosphate biosynthesis via DXP pathway (isoprenoid biosynthesis) in Oceanobacillus halophilus.
